# Starch and sucrose metabolism - Pseudomonas khavaziana
KEGG pathway pkv00500
Organism: Pseudomonas khavaziana (Prokaryotes > Bacteria > other Gammaproteobacteria > Pseudomonas)
Derived from the reference map by orthology, which does not show that the pathway is active here.
Only part of this genome's gene assignments is listed here.
Class: Metabolism > Carbohydrate metabolism

[Trehalose biosynthesis, D-glucose-1P => trehalose (module M00565, partly present)]
1. D-Glucose 1-phosphate => ADP-glucose. Reaction R00948.
2. ADP-glucose => Amylose. ADP-glucose + Amylose <=> ADP + Amylose (R02421, EC 2.4.1.21). Catalysed by starch synthase: glgA (QYQ93_15830).
3. Amylose <=> Starch (R02110, EC 2.4.1.18). Catalysed by 1,4-alpha-glucan branching enzyme: glgB (QYQ93_13550).
4. Starch => Maltodextrin. Starch + n H2O <=> (n+1) Maltodextrin (R11261, EC 3.2.1.68). Catalysed by isoamylase: glgX (QYQ93_15855).
5. Maltodextrin <=> 1-alpha-D-[(1->4)-alpha-D-Glucosyl](n-1)-alpha-D-glucopyranoside. Reaction R01824.
6. 1-alpha-D-[(1->4)-alpha-D-Glucosyl](n-1)-alpha-D-glucopyranoside => alpha,alpha-Trehalose. 1-alpha-D-[(1->4)-alpha-D-Glucosyl](n-1)-alpha-D-glucopyranoside + H2O <=> alpha,alpha-Trehalose + Maltodextrin (R11256, EC 3.2.1.141). Catalysed by maltooligosyltrehalose trehalohydrolase: treZ (QYQ93_15835).

[Further reactions]
D-Glucose 1-phosphate => UDP-glucose. UTP + D-Glucose 1-phosphate <=> Diphosphate + UDP-glucose (R00289, EC 2.7.7.9). Catalysed by UTP--glucose-1-phosphate uridylyltransferase: galU (QYQ93_15065).
Starch => D-Glucose 1-phosphate. Starch + Orthophosphate <=> Amylose + D-Glucose 1-phosphate (R02111, EC 2.4.1.1). Catalysed by 4-alpha-glucanotransferase: malQ (QYQ93_15840).
D-Glucose 1-phosphate <=> D-Glucose 6-phosphate (R08639, EC 5.4.2.2). Catalysed by phosphoglucomutase: pgm (QYQ93_14300).
D-Glucose 6-phosphate <=> D-Fructose 6-phosphate (R00771, EC 5.3.1.9). Catalysed by glucose-6-phosphate isomerase: pgi (QYQ93_24675).
alpha,alpha-Trehalose => alpha,alpha'-Trehalose 6-phosphate. alpha,alpha-Trehalose + Protein N(pi)-phospho-L-histidine <=> alpha,alpha'-Trehalose 6-phosphate + Protein histidine (R02780, EC 2.7.1.201). Catalysed by trehalose PTS system EIIBC or EIIBCA component: treP (QYQ93_23825).
Starch <=> Dextrin + Maltose (R02112, EC 3.2.1.1). Catalysed by maltose alpha-D-glucosyltransferase / alpha-amylase: treS (QYQ93_13545).
Maltose <=> alpha,alpha-Trehalose (R01557, EC 5.4.99.16). Catalysed by maltose alpha-D-glucosyltransferase / alpha-amylase: treS.
Maltose => D-Glucose + Amylose. Amylose + n D-Glucose <=> n Maltose (R05196, EC 2.4.1.25). Catalysed by 4-alpha-glucanotransferase: malQ.
Maltodextrin => Maltose. Maltodextrin + H2O <=> Maltose (R11262, EC 3.2.1.1). Catalysed by maltose alpha-D-glucosyltransferase / alpha-amylase: treS.
